One subsystem of EMBL GEMs Borrelia persica No12, a genome-scale metabolic model of Borrelia persica No12: 41 reactions and 13 genes.
The model file names no subsystems; reactions are grouped by the subsystem or pathway that their identifiers have in BiGG, VMH, KEGG or MetaCyc, so a group may be only a fragment of its pathway.

- Phosphoenolpyruvate [cytosol] + N-Acetyl-D-glucosamine [extracellular space] → N-Acetyl-D-glucosamine 6-phosphate [cytosol] + Pyruvate [cytosol]. N-Acetyl-D-glucosamine transport via PEP:Pyr PTS, encoded by WP_024653227.1 and WP_024653480.1 and WP_024653481.1.
- AMP [extracellular space] + H+ [extracellular space] ⇌ AMP [cytosol] + H+ [cytosol]. AMP transport inout via proton symport, no gene assigned.
- L-Asparagine [extracellular space] + H+ [extracellular space] ⇌ L-Asparagine [cytosol] + H+ [cytosol]. L asparagine reversible transport via proton symport, no gene assigned.
- ATP [cytosol] + H2O [cytosol] + L-Aspartate [extracellular space] → ADP [cytosol] + L-Aspartate [cytosol] + H+ [cytosol] + Phosphate [cytosol]. L-aspartate transport via ABC system (EC 3.6.3.21), no gene assigned.
- ATP [cytosol] + H2O [cytosol] + Cellulose (n=6 repeating units) [extracellular space] → ADP [cytosol] + H+ [cytosol] + Phosphate [cytosol] + Cellulose (n=6 repeating units) [cytosol]. Oligo-cellulose (6) transport via ABC system, no gene assigned.
- H+ [cytosol] + 2 Chloride [extracellular space] ⇌ 2 Chloride [cytosol] + H+ [extracellular space]. Chloride transport via proton antiport (2:1) (periplasm), no gene assigned.
- Cytidine [extracellular space] + H+ [extracellular space] → Cytidine [cytosol] + H+ [cytosol]. Cytidine transport in via proton symport, no gene assigned.
- Dodecanoate (n-C12:0) [periplasm] + H+ [periplasm] → Dodecanoate (n-C12:0) [cytosol] + H+ [cytosol]. Dodecanoate transport via proton symport, no gene assigned.
- ATP [cytosol] + H2O [cytosol] + Cys-Gly [extracellular space] → ADP [cytosol] + Cys-Gly [cytosol] + H+ [cytosol] + Phosphate [cytosol]. Dipeptide transport via ABC system  cgly, no gene assigned.
- ATP [cytosol] + H2O [cytosol] + Fe2+ [extracellular space] → ADP [cytosol] + Fe2+ [cytosol] + H+ [cytosol] + Phosphate [cytosol]. Iron (II) transport via ABC system, encoded by WP_024654029.1.
- H+ [extracellular space] + Folate [extracellular space] ⇌ H+ [cytosol] + Folate [cytosol]. Folate transport via proton simport, no gene assigned.
- Phosphoenolpyruvate [cytosol] + D-Fructose [extracellular space] → D-Fructose 1-phosphate [cytosol] + Pyruvate [cytosol]. D-fructose transport via PEP:Pyr PTS, encoded by WP_024653417.1.
- L-Glutamate [extracellular space] + Sodium [extracellular space] → L-Glutamate [cytosol] + Sodium [cytosol]. Na+/glutamate symport, encoded by WP_038363633.1.
- Glycerol 3-phosphate [extracellular space] + H+ [extracellular space] → Glycerol 3-phosphate [cytosol] + H+ [cytosol]. Glycerol 3 phosphate transport in via proton symport, encoded by WP_038364150.1.
- ATP [cytosol] + H2O [cytosol] + Glycine betaine [extracellular space] → ADP [cytosol] + Glycine betaine [cytosol] + H+ [cytosol] + Phosphate [cytosol]. Glycine betaine transport via ABC system, encoded by WP_024654109.1 and WP_024654110.1 and WP_024654111.1.
- Glycine betaine [extracellular space] + H+ [extracellular space] ⇌ Glycine betaine [cytosol] + H+ [cytosol]. Glycine betaine transport via proton symport, reversible, no gene assigned.
- Phosphate [cytosol] + Glycerol 3-phosphate [extracellular space] → Glycerol 3-phosphate [cytosol] + Phosphate [extracellular space]. Glycerol-3-phosphate : phosphate antiporter, encoded by WP_038364150.1.
- H+ [periplasm] + Hexadecanoate (n-C16:0) [periplasm] → H+ [cytosol] + Hexadecanoate (n-C16:0) [cytosol]. Hexadecanoate transport via proton symport, no gene assigned.
- ATP [cytosol] + H2O [cytosol] + L-Histidine [extracellular space] → ADP [cytosol] + H+ [cytosol] + L-Histidine [cytosol] + Phosphate [cytosol]. L-histidine transport via ABC system (EC 3.6.3.21), no gene assigned.
- H+ [extracellular space] + L-Isoleucine [extracellular space] ⇌ H+ [cytosol] + L-Isoleucine [cytosol]. L isoleucine reversible transport via proton symport, no gene assigned.
- H+ [extracellular space] + Myo-Inositol [extracellular space] ⇌ H+ [cytosol] + Myo-Inositol [cytosol]. Inositol transport in via proton symport, no gene assigned.
- H+ [extracellular space] + L-Leucine [extracellular space] ⇌ H+ [cytosol] + L-Leucine [cytosol]. L leucine reversible transport via proton symport, no gene assigned.
- ATP [cytosol] + H2O [cytosol] + Maltose [extracellular space] → ADP [cytosol] + H+ [cytosol] + Maltose [cytosol] + Phosphate [cytosol]. Maltose transport via ABC system (EC 3.6.3.19), no gene assigned.
- H+ [extracellular space] + D-Mannose 1-phosphate [extracellular space] ⇌ H+ [cytosol] + D-Mannose 1-phosphate [cytosol]. MAN1P transport inout via proton symport, no gene assigned.
- Phosphoenolpyruvate [cytosol] + D-Mannose [extracellular space] → D-Mannose 6-phosphate [cytosol] + Pyruvate [cytosol]. D-mannose transport via PEP:Pyr PTS, encoded by WP_024653868.1.
- Magnesium [extracellular space] → Magnesium [cytosol]. Magnesium transport in/out via permease (no H+), encoded by WP_024653893.1.
- ATP [cytosol] + H2O [cytosol] + Mn2+ [extracellular space] → ADP [cytosol] + H+ [cytosol] + Mn2+ [cytosol] + Phosphate [cytosol]. Manganese transport via ABC system (EC 3.6.3.35), no gene assigned.
- 3 H+ [cytosol] + H2O [cytosol] + NADPH [cytosol] + CO2 [periplasm] + Plastoquinone [periplasm] → Bicarbonate [cytosol] + NADP+ [cytosol] + 3 H+ [periplasm] + Plastoquinol [periplasm]. Active co2 transporter facilitator (periplasm), no gene assigned.
- H+ [periplasm] + Octadecanoate (n-C18:0) [periplasm] → H+ [cytosol] + Octadecanoate (n-C18:0) [cytosol]. Octadecanoate transport via proton symport, no gene assigned.
- H+ [extracellular space] + L-Phenylalanine [extracellular space] ⇌ H+ [cytosol] + L-Phenylalanine [cytosol]. L phenylalanine reversible transport via proton symport, no gene assigned.
- ATP [cytosol] + H2O [cytosol] + Phosphate [extracellular space] → ADP [cytosol] + H+ [cytosol] + 2 Phosphate [cytosol]. Phosphate transport via ABC system (EC 3.6.3.27), encoded by WP_024654045.1.
- ATP [cytosol] + H2O [cytosol] + L-Proline [extracellular space] → ADP [cytosol] + H+ [cytosol] + Phosphate [cytosol] + L-Proline [cytosol]. L-proline transport via ABC system, encoded by WP_024654109.1 and WP_024654110.1 and WP_024654111.1.
- H+ [extracellular space] + Riboflavin [extracellular space] → H+ [cytosol] + Riboflavin [cytosol]. Riboflavin transport in via proton symport, no gene assigned.
- Sulfur [extracellular space] ⇌ Sulfur [cytosol]. Sulfur diffusion, spontaneous (no gene).
- H+ [extracellular space] + Thymidine [extracellular space] → H+ [cytosol] + Thymidine [cytosol]. Thymidine transport in via proton symport, no gene assigned.
- H+ [extracellular space] + L-Threonine [extracellular space] ⇌ H+ [cytosol] + L-Threonine [cytosol]. L threonine reversible transport via proton symport, no gene assigned.
- H+ [extracellular space] + L-Tryptophan [extracellular space] ⇌ H+ [cytosol] + L-Tryptophan [cytosol]. L tryptophan reversible transport via proton symport, no gene assigned.
- H+ [periplasm] + Tetradecanoate (n-C14:0) [periplasm] → H+ [cytosol] + Tetradecanoate (n-C14:0) [cytosol]. Tetradecanoate transport via proton symport, no gene assigned.
- H+ [extracellular space] + L-Tyrosine [extracellular space] ⇌ H+ [cytosol] + L-Tyrosine [cytosol]. L tyrosine reversible transport via proton symport, no gene assigned.
- H+ [extracellular space] + UMP [extracellular space] ⇌ H+ [cytosol] + UMP [cytosol]. UMP transport in via proton symport, no gene assigned.
- H+ [extracellular space] + L-Valine [extracellular space] ⇌ H+ [cytosol] + L-Valine [cytosol]. L valine reversible transport via proton symport, no gene assigned.

Subsystem: Transport